Pathway: NOD-like receptor signaling pathway - Podarcis raffonei (Aeolian wall lizard)
KEGG pathway praf04621
Organism: Podarcis raffonei (Aeolian wall lizard) (Eukaryotes > Animals > Reptiles > Squamata)
Genes are placed on KEGG's reference pathway by orthology. The organism may not use every step.
Class: Organismal Systems > Immune system

Specific families of pattern recognition receptors are responsible for detecting various pathogens and generating innate immune responses. The intracellular NOD-like receptor (NLR) family contains more than 20 members in mammals and plays a pivotal role in the recognition of intracellular ligands. NOD1 and NOD2, two prototypic NLRs, sense the cytosolic presence of the bacterial peptidoglycan fragments that escaped from endosomal compartments, driving the activation of NF-{kappa}B and MAPK, cytokine production and apoptosis. On the other hand, a different set of NLRs induces caspase-1 activation through the assembly of multiprotein complexes called inflammasomes. The activated of caspase-1 regulates maturation of the pro-inflammatory cytokines IL-1B, IL-18 and drives pyroptosis.

Interactions and regulation (reference wiring, genes placed by orthology)
- Key: -> activation, -| inhibition, => induced expression, =| repressed expression, --- binding, -+- dissociation, ..> indirect effect, -/- lost interaction, ... state change.
- SUGT1 -> NOD1
- NOD1 -> ATG16L1; RIPK2/128419129 [RIPK2]
- ATG16L1 --- ATG5; ATG12
- ATG16L1 -> GABARAP group (GABARAP, GABARAPL1, GABARAPL2, MAP1LC3C, MAP1LC3A, MAP1LC3B, 128404062 [MAP1LC], 128404401 [MAP1LC], 128413389 [MAP1LC], 128419866 [MAP1LC])
- ATG12 -> GABARAP group
- ATG5 --- ATG12
- ATG5 -> GABARAP group
- RIPK2/128419129 [RIPK2] -> IKBKG
- IKBKG --- CHUK/IKBKB
- CHUK/IKBKB phosphorylates NFKBIA/NFKBIB
- NFKBIA/NFKBIB -+- NFKB1/RELA
- NFKB1/RELA -> IL1B; 128402852 [IL18]; IL6; TNF; 128423883 [CAMP]
- RIPK2/128419129 [RIPK2] -> TAB1/TAB2/TAB3; TRAF3
- TRAF3 -> IKBKE
- IKBKE --- TBK1; TANK
- IKBKE -> IRF3/IRF7 (phosphorylation)
- TAB1/TAB2/TAB3 --- MAP3K7
- MAP3K7 -> CHUK/IKBKB; MAPK3/MAPK1; MAPK9/MAPK8/MAPK10; MAPK14 group (MAPK14, MAPK13, 128422645 [P38], 128422646 [P38]) (phosphorylation)
- MAPK3/MAPK1 -> JUN (phosphorylation)
- JUN -> IL1B; 128402852 [IL18]; IL6; TNF; 128423883 [CAMP]
- MAPK14 group -> JUN (phosphorylation)
- MAPK9/MAPK8/MAPK10 -> JUN (phosphorylation)
- RBCK1/SHARPIN/RNF31 -> RIPK2/128419129 [RIPK2] (ubiquitination)
- XIAP -> RIPK2/128419129 [RIPK2] (ubiquitination)
- BIRC2 -> RIPK2/128419129 [RIPK2] (ubiquitination)
- TRIP6 -> RIPK2/128419129 [RIPK2]
- CARD9 -> RIPK2/128419129 [RIPK2]
- TRAF5/TRAF6/128406935 [TRAF2] -> RIPK2/128419129 [RIPK2]
- TNFAIP3 -> RIPK2/128419129 [RIPK2]
- ATP -> P2RX7
- CTSB -> 128410602 [NLRP3]
- 128410602 [NLRP3] --- 128399784 [PYCARD]
- 128399784 [PYCARD] --- 128402662 [CASP1]
- BCL2L1 -| 128398902 [NLRP1]
- 128398902 [NLRP1] --- 128399784 [PYCARD]
- 128399784 [PYCARD] -> 128402662 [CASP1]
- IRF9 --- STAT1/STAT2
- Calcium cation -> CASR/GPRC6A
- CASR/GPRC6A -> PLCB3 group (PLCB3, PLCB1, PLCB4, PLCB2)
- PLCB3 group -> D-myo-Inositol 1,4,5-trisphosphate
- D-myo-Inositol 1,4,5-trisphosphate -> ITPR1/ITPR2/ITPR3
- ITPR1/ITPR2/ITPR3 -> Calcium cation
- Calcium cation -> 128410602 [NLRP3]
- RNASEL -> DHX33
- NEK7 -> 128410602 [NLRP3]
- BRCC3/128421776 [BRCC3] -> 128410602 [NLRP3]
- GPSM3 -| 128410602 [NLRP3]
- IFNAR1/IFNAR2/128412980 [IFNAR2] -> JAK1; TYK2
- JAK1 --- TYK2
- JAK1 -> STAT1/STAT2
- TLR4 -> TICAM1; MYD88
- TICAM1 -> IRF3/IRF7
- MYD88 -> IRAK4
- IRAK4 --- TRAF6
- IRAK4 -> IKBKG
- NFKBIA/NFKBIB -> NFKB1/RELA (dissociation)
- NFKB1/RELA -> 128410602 [NLRP3]
- TRAF6 --- IKBKG
- NAMPT -> CYBB
- CYBB --- 128419370 [CYBA]
- L-Homocysteine -> CYBB
- RIPK1/RIPK3 -> DNM1L/128404909 [DNM1L]
- TXNIP -> 128410602 [NLRP3]
- SUGT1 -> 128410602 [NLRP3]
- SUGT1 --- HSP90AA1/HSP90AB1
- HSP90AA1/HSP90AB1 --- 128410602 [NLRP3]
- Nitric oxide -| 128410602 [NLRP3]
- 128402662 [CASP1] -> IL1B; 128402852 [IL18]
- RHOA/128405296 [RHOA] -> PKN1/PKN2
- STING1 -> TBK1
- TBK1 -> IRF3/IRF7; NFKB1/RELA

Genes
- RNASEL (128415207): ribonuclease L [K01165]
- CTSB (128411413): cathepsin B [K01363; EC 3.4.22.1]
- 128402662: caspase-1-like [K01370; EC 3.4.22.36]
- FADD (128414015): FAS-associated death domain protein [K02373]
- NFKB1 (128421312): nuclear factor NF-kappa-B p105 subunit [K02580]
- NFKBIB (128420268): NF-kappa-B inhibitor beta [K02581]
- RIPK1 (128417830): receptor-interacting serine\/threonine-protein kinase 1 [K02861; EC 2.7.11.1]
- TNF (128409138): tumor necrosis factor superfamily, member 2 [K03156]
- 128406935: TNF receptor-associated factor 2 [K03173; EC 2.3.2.27]
- TRAF3 (128403620): TNF receptor-associated factor 3 [K03174]
- TRAF6 (128416982): TNF receptor-associated factor 6 [K03175; EC 2.3.2.27]
- PANX1 (128412553): pannexin 1 [K03443]
- NAMPT (128421888): nicotinamide phosphoribosyltransferase [K03462; EC 2.4.2.12]
- HSP90AA1 (128405270): heat shock protein HSP 90-alpha [K04079]
- HSP90AB1 (128410986): heat shock protein HSP 90-beta [K04079]
- MAPK3 (128400888): mitogen-activated protein kinase 3 [K04371; EC 2.7.11.24]
- MAPK1 (128404029): mitogen-activated protein kinase 1 [K04371; EC 2.7.11.24]
- TAB1 (128421845): TAK1-binding protein 1 [K04403]
- TAB2 (128410637): TAK1-binding protein 2 [K04404]
- MAP3K7 (128410338): mitogen-activated protein kinase kinase kinase 7 isoform X1 [K04427; EC 2.7.11.25]
- MAPK9 (128407924): mitogen-activated protein kinase 9 isoform X1 [K04440; EC 2.7.11.24]
- MAPK8 (128413656): mitogen-activated protein kinase 8 isoform X1 [K04440; EC 2.7.11.24]
- MAPK10 (128421408): mitogen-activated protein kinase 10 isoform X1 [K04440; EC 2.7.11.24]
- MAPK14 (128415984): mitogen-activated protein kinase 14 isoform X1 [K04441; EC 2.7.11.24]
- MAPK13 (128415988): mitogen-activated protein kinase 13 [K04441; EC 2.7.11.24]
- 128422645: mitogen-activated protein kinase 11-like [K04441; EC 2.7.11.24]
- 128422646: mitogen-activated protein kinase 12-like isoform X1 [K04441; EC 2.7.11.24]
- JUN (128415701): transcription factor AP-1 [K04448]
- CHUK (128413638): inhibitor of nuclear factor kappa-B kinase subunit alpha [K04467; EC 2.7.11.10]
- 128405296: transforming protein RhoA-like isoform X1 [K04513]
- RHOA (128408127): transforming protein RhoA [K04513]
- IL1B (128418163): interleukin 1 beta [K04519]
- BCL2L1 (128416653): Bcl-2-like 1 (apoptosis regulator Bcl-X) [K04570]
- CASR (128404586): extracellular calcium-sensing receptor [K04612]
- GPRC6A (128410475): G-protein coupled receptor family C group 6 member A [K04622]
- IRF9 (128400550): interferon regulatory factor 9 [K04693]
- XIAP (128406368): E3 ubiquitin-protein ligase XIAP [K04725; EC 2.3.2.27]
- MYD88 (128424222): myeloid differentiation primary response protein MyD88 [K04729]
- IRAK4 (128422052): interleukin-1 receptor-associated kinase 4 isoform X1 [K04733; EC 2.7.11.1]
- NFKBIA (128409816): NF-kappa-B inhibitor alpha [K04734]
- RELA (128404292): transcription factor p65 [K04735]
- ITPR1 (128408441): inositol 1,4,5-trisphosphate receptor type 1 isoform X1 [K04958]
- ITPR2 (128421863): inositol 1,4,5-trisphosphate receptor type 2 isoform X1 [K04959]
- ITPR3 (128416015): inositol 1,4,5-trisphosphate receptor type 3 isoform X1 [K04960]
- TRPM2 (128414464): transient receptor potential cation channel subfamily M member 2 [K04977; EC 3.6.1.13]
- TRPM7 (128401720): transient receptor potential cation channel subfamily M member 7 isoform X1 [K04982; EC 2.7.11.1]
- IFNAR1 (128412981): interferon receptor 1 [K05130]
- 128412980: interferon receptor 2 [K05131]
- IFNAR2 (128412982): interferon receptor 2 [K05131]
- P2RX7 (128403527): P2X purinoceptor 7 [K05220]
- IL6 (128424368): interleukin 6 [K05405]
- TBK1 (128422043): serine\/threonine-protein kinase TBK1 [K05410; EC 2.7.11.10]
- IRF3 (128400358): interferon regulatory factor 3 [K05411]
- 128402852: interleukin 18 [K05482]
- TICAM1 (128405893): toll-like receptor adapter molecule 1 [K05842]
- PLCB3 (128403455): 1-phosphatidylinositol 4,5-bisphosphate phosphodiesterase beta-3 isoform X1 [K05858; EC 3.1.4.11]
- PLCB1 (128410022): 1-phosphatidylinositol 4,5-bisphosphate phosphodiesterase beta-1 isoform X1 [K05858; EC 3.1.4.11]
- PLCB4 (128410023): 1-phosphatidylinositol 4,5-bisphosphate phosphodiesterase beta-4 isoform X1 [K05858; EC 3.1.4.11]
- PLCB2 (128410736): 1-phosphatidylinositol 4,5-bisphosphate phosphodiesterase beta-2 [K05858; EC 3.1.4.11]
- VDAC1 (128407869): voltage-dependent anion channel protein 1 [K05862]
- MFN2 (128419847): mitofusin 2 [K06030; EC 3.6.5.-]
- PRKCD (128408224): protein kinase C delta type isoform X1 [K06068; EC 2.7.11.13]
- PKN1 (128407668): serine\/threonine-protein kinase N1 isoform X1 [K06071; EC 2.7.11.13]
- YWHAE (128403091): 14-3-3 protein epsilon [K06630]
- IKBKB (128420119): inhibitor of nuclear factor kappa-B kinase subunit beta isoform X1 [K07209; EC 2.7.11.10]
- IKBKG (128404911): NF-kappa-B essential modulator isoform X1 [K07210]
- IKBKE (128416132): inhibitor of nuclear factor kappa-B kinase subunit epsilon isoform X1 [K07211; EC 2.7.11.10]
- 128419370: cytochrome b-245, alpha polypeptide [K08009]
- ATG12 (128423157): ubiquitin-like protein ATG12 [K08336]
- ATG5 (128410391): autophagy-related protein 5 [K08339]
- GABARAP (128400184): GABA(A) receptor-associated protein [K08341]
- GABARAPL1 (128405206): GABA(A) receptor-associated protein [K08341]
- GABARAPL2 (128419297): GABA(A) receptor-associated protein [K08341]
- NOD1 (128398276): nucleotide-binding oligomerization domain-containing protein 1 [K08727]
- RIPK2 (128417268): receptor-interacting serine\/threonine-protein kinase 2 [K08846; EC 2.7.11.1]
- 128419129: receptor-interacting serine\/threonine-protein kinase 2-like [K08846; EC 2.7.11.1]
- RIPK3 (128399749): receptor-interacting serine\/threonine-protein kinase 3 [K08847; EC 2.7.11.1]
- IRF7 (128416945): interferon regulatory factor 7 [K09447]
- TRAF5 (128411169): TNF receptor-associated factor 5 [K09849]
- TLR4 (128406350): LOW QUALITY PROTEIN: toll-like receptor 4 [K10160]
- 128404062: microtubule-associated protein 1 light chain [K10435]
- 128404401: microtubule-associated protein 1 light chain [K10435]
- MAP1LC3C (128410867): microtubule-associated protein 1 light chain [K10435]
- 128413389: microtubule-associated protein 1 light chain [K10435]
- MAP1LC3A (128416340): microtubule-associated protein 1 light chain [K10435]
- MAP1LC3B (128419355): microtubule-associated protein 1 light chain [K10435]
- 128419866: microtubule-associated protein 1 light chain [K10435]
- RBCK1 (128416633): RanBP-type and C3HC4-type zinc finger-containing protein 1 [K10630; EC 2.3.2.31]
- SHARPIN (128416937): RanBP-type and C3HC4-type zinc finger-containing protein 1 [K10630; EC 2.3.2.31]
- JAK1 (128415636): tyrosine-protein kinase JAK1 [K11217; EC 2.7.10.2]
- TYK2 (128404726): non-receptor tyrosine-protein kinase TYK2 isoform X1 [K11219; EC 2.7.10.2]
- STAT1 (128399344): signal transducer and activator of transcription 1 [K11220]
- STAT2 (128406900): signal transducer and activator of transcription 2 [K11221]
- TNFAIP3 (128410580): tumor necrosis factor alpha-induced protein 3 [K11859; EC 3.4.19.12]
- BRCC3 (128406890): lys-63-specific deubiquitinase BRCC36 [K11864; EC 3.4.19.-]
- 128421776: lys-63-specific deubiquitinase BRCC36-like [K11864; EC 3.4.19.-]
- RNF31 (128400581): E3 ubiquitin-protein ligase RNF31 [K11974; EC 2.3.2.31]
- TANK (128423190): TRAF family member-associated NF-kappa-B activator [K12650]
- NLRX1 (128402729): NLR family member X1 [K12653]
- STING1 (128416863): stimulator of interferon genes protein [K12654]
- TRIP6 (128399317): thyroid receptor-interacting protein 6 [K12792]
- TAB3 (128413117): TAK1-binding protein 3 [K12793]
- CARD9 (128406544): caspase recruitment domain-containing protein 9 [K12794]
- SUGT1 (128418101): suppressor of G2 allele of SKP1 [K12795]
- ERBIN (128423194): erbb2-interacting protein [K12796]
- 128398902: NACHT, LRR and PYD domains-containing protein 1a-like [K12798]
- 128399784: apoptosis-associated speck-like protein containing a CARD [K12799]
- 128410602: NACHT, LRR and PYD domains-containing protein 3 [K12800]
- PSTPIP1 (128420765): proline-serine-threonine phosphatase interacting protein 1 [K12804]
- 128423883: cathelicidin antimicrobial peptide [K13916]
- 128403870: 2'-5'-oligoadenylate synthetase [K14216; EC 2.7.7.84]
- VDAC2 (128413721): voltage-dependent anion channel protein 2 [K15040]
- VDAC3 (128420129): voltage-dependent anion channel protein 3 [K15041]
- GPSM3 (128409143): G-protein signaling modulator 3 [K15838]
- BIRC2 (128412583): baculoviral IAP repeat-containing protein 2 isoform X1 [K16060]
- 128404909: dynamin-1-like protein [K17065; EC 3.6.5.5]
- DNM1L (128421688): dynamin-1-like protein isoform X1 [K17065; EC 3.6.5.5]
- DHX33 (128403208): ATP-dependent RNA helicase DHX33 [K17820; EC 5.6.2.6]
- ATG16L1 (128414415): autophagy-related protein 16-1 [K17890]
- MCU (128413979): calcium uniporter protein, mitochondrial [K20858]
- NEK7 (128415379): serine\/threonine-protein kinase Nek7 isoform X1 [K20876; EC 2.7.11.34]
- ANTXRL (128413660): anthrax toxin receptor [K20909]
- ANTXR1 (128420018): anthrax toxin receptor [K20909]
- ANTXR2 (128421461): anthrax toxin receptor [K20909]
- TXNIP (128403410): thioredoxin-interacting protein [K20910]
- TP53BP1 (128401685): tumor suppressor p53-binding protein 1 [K20915]
- MFN1 (128414791): mitofusin 1 [K21356; EC 3.6.5.-]
- CYBB (128413101): NADPH oxidase 2 [K21421; EC 1.-.-.-]
- PKN2 (128415537): serine\/threonine-protein kinase N2 isoform X1 [K23691; EC 2.7.11.13]
